Pathway: Rap1 signaling pathway - Pan paniscus (bonobo)
KEGG pathway pps04015
Organism: Pan paniscus (bonobo) (Eukaryotes > Animals > Mammals > Primates)
The steps and any description are KEGG's general ones. This genome's genes are matched to them by orthology.
Class: Environmental Information Processing > Signal transduction

[Interactions and regulation (reference wiring, genes placed by orthology)]
  Key: -> activation, -| inhibition, => induced expression, =| repressed expression, --- binding, -+- dissociation, ..> indirect effect, -/- lost interaction, ... state change.
  DRD2/CNR1 -> GNAI3 group (GNAI3, GNAI2, GNAI1, GNAO1)
  Calcium cation --- CALM1 group (CALM1, CALM3, CALML6, CALM2, CALML5, CALML3, CALML4, 100976055 [CALM])
  CALM1 group -> ADCY1 group (ADCY1, ADCY2, ADCY3, ADCY4, ADCY5, ADCY6, ADCY7, ADCY8, ADCY9)
  ADCY1 group -> 3',5'-Cyclic AMP
  3',5'-Cyclic AMP -> RAPGEF3/RAPGEF4
  RAPGEF3/RAPGEF4 -> RAP1A/RAP1B
  MRAS -| RAPGEF5
  RAPGEF5 -> RAP1A/RAP1B
  GDP --- RAP1A/RAP1B
  DOCK4 -> RAP1A/RAP1B
  RAP1GAP -> RAP1A/RAP1B
  RAP1A/RAP1B -> APBB1IP; ARAP3; the complex of SRC + FARP2; the complex of VAV2/VAV1/VAV3 + TIAM1; AFDN; KRIT1; RGS14; RASSF5; PRKD3/PRKD2/PRKD1; BRAF; MAP2K6/100975020 [MAP2K3]/117978302 [MAP2K3]; PIK3CD group (PIK3CD, PIK3CB, PIK3CA, PIK3R2, PIK3R3, PIK3R1); PLCE1
  RAP1A/RAP1B -| ID1; RALGDS group (RALGDS, RGL4, 100969771 [RALGDS], 117978709 [RALGDS])
  RALGDS group -> RALA/RALB; RAC1 group (RAC1, RAC2, RAC3, 100989777 [RAC1])
  ID1 -| THBS1
  ARAP3 -> RHOA
  RHOA -> ACTG1 group (ACTG1, ACTB, 100987964 [ACTB_G1], 100990579 [ACTB_G1], 103784606 [ACTB_G1])
  APBB1IP -> TLN1/TLN2; PFN4 group (PFN4, PFN1, PFN2, PFN3); VASP/ENAH/EVL
  TLN1/TLN2 -> ITGA2B/ITGB3
  VASP/ENAH/EVL -> ACTG1 group
  PFN4 group -> ACTG1 group
  the complex of SRC + FARP2 -> CDC42/100993131 [CDC42]
  CDC42/100993131 [CDC42] -> ACTG1 group; the complex of PRKCZ/PRKCI + PARD6G/PARD6B/PARD6A + PARD3
  RASSF5 -> ITGAL group (ITGAL, ITGAM, ITGB2, ITGB1)
  RGS14 -> ITGAL group
  KRIT1 -> CTNNB1
  CTNNB1 -> CDH1
  AFDN -> CTNND1
  AFDN -| SIPA1
  SIPA1 -> RAP1A/RAP1B
  CTNND1 -> CDH1
  the complex of VAV2/VAV1/VAV3 + TIAM1 -> RAC1 group
  RAC1 group -> the complex of PRKCZ/PRKCI + PARD6G/PARD6B/PARD6A + PARD3
  PIK3CD group -> AKT3/AKT1/AKT2
  MAP2K6/100975020 [MAP2K3]/117978302 [MAP2K3] -> MAPK11 group (MAPK11, MAPK12, MAPK13, MAPK14)
  BRAF -> MAP2K1/MAP2K2/100988437 [MAP2K2]
  MAP2K1/MAP2K2/100988437 [MAP2K2] -> MAPK3/MAPK1 (phosphorylation)
  PRKD3/PRKD2/PRKD1 -> ITGAL group
  F2R group (F2R, F2RL3, P2RY1, FPR1, LPAR1, LPAR2, LPAR3, LPAR4, LPAR5, ADORA2A, ADORA2B) -> GNAS/117974231 [GNAS]; GNAQ
  GNAQ -> PLCB2 group (PLCB2, PLCB1, PLCB4, PLCB3)
  PLCB2 group -> Diacylglycerol; Calcium cation
  Calcium cation -> RASGRP2
  RASGRP2 -> RAP1A/RAP1B
  Diacylglycerol -> RASGRP3
  RASGRP3 -> RAP1A/RAP1B
  GNAS/117974231 [GNAS] -> ADCY1 group
  SIPA1L1 -> RAP1A/RAP1B
  SIPA1L2 -> RAP1A/RAP1B
  EGF group (EGF, FGF1, FGF2, FGF4, FGF3, FGF22, FGF8, FGF20, FGF5, FGF9, FGF17, FGF16, FGF6, FGF10, FGF7, FGF18, FGF19, FGF21, FGF23, NGF, INS, IGF1, PDGFA, PDGFB, PDGFC, PDGFD, CSF1, KITLG, VEGFA, VEGFB, PGF, VEGFD, VEGFC, HGF, ANGPT1, ANGPT2, ANGPT4, EFNA4, EFNA5, EFNA2, EFNA1, EFNA3, 134728514 [FGF]) -> EGFR group (EGFR, FGFR1, FGFR2, FGFR3, FGFR4, NGFR, INSR, IGF1R, PDGFRA, PDGFRB, CSF1R, KIT, FLT1, FLT4, KDR, MET, TEK, EPHA2)
  EGFR group -> PLCB2 group; CRKL/CRK
  CRKL/CRK -> RAPGEF1
  RAPGEF1 -> RAP1A/RAP1B
  CDH1 -> RAPGEF1
  BCAR1 -> CRKL/CRK
  100975083 [TRBV] group (100975083 [TRBV], 100982662 [TRBV], 100983000 [TRBV], 100985012 [TRBV], 100988045 [TRBV], 100988366 [TRBV], 100995080 [TRBV]) -> LAT
  LAT -> the complex of LCP2 + FYB1 + SKAP1
  CTNNB1 -> MAGI1/MAGI2/MAGI3
  MAGI1/MAGI2/MAGI3 -> RAPGEF2/RAPGEF6
  RAPGEF2/RAPGEF6 -> RAP1A/RAP1B
  PLCG1 -> Diacylglycerol; Calcium cation
  Diacylglycerol -> PRKCA/PRKCB/PRKCG
  PRKCA/PRKCB/PRKCG -> PRKD3/PRKD2/PRKD1
  PRKD3/PRKD2/PRKD1 -> RAP1A/RAP1B
  the complex of LCP2 + SKAP1 -> RAP1A/RAP1B
  GTP --- RAP1A/RAP1B
  HRAS group (HRAS, KRAS, NRAS, RRAS) -> BRAF; RAF1; PLCE1
  HRAS group --- GTP
  RAF1 -> MAP2K1/MAP2K2/100988437 [MAP2K2]

[Genes]
  PIK3CD (100989732): phosphatidylinositol 4,5-bisphosphate 3-kinase catalytic subunit delta isoform isoform X1 [K00922; EC 2.7.1.153]
  PIK3CB (100990108): phosphatidylinositol 4,5-bisphosphate 3-kinase catalytic subunit beta isoform isoform X1 [K00922; EC 2.7.1.153]
  PIK3CA (100990828): phosphatidylinositol 4,5-bisphosphate 3-kinase catalytic subunit alpha isoform [K00922; EC 2.7.1.153]
  PLCG1 (100995010): 1-phosphatidylinositol 4,5-bisphosphate phosphodiesterase gamma-1 isoform X3 [K01116; EC 3.1.4.11]
  CTNNB1 (100982035): catenin beta-1 isoform X1 [K02105]
  CALM1 (100968473): calmodulin-1 isoform X2 [K02183]
  100976055: calmodulin-2-like [K02183]
  CALM3 (100977014): calmodulin-3 [K02183]
  CALML6 (100979074): calmodulin-like protein 6 [K02183]
  CALM2 (100980454): calmodulin-2 isoform X1 [K02183]
  CALML5 (100990459): calmodulin-like protein 5 [K02183]
  CALML3 (100990795): calmodulin-like protein 3 [K02183]
  CALML4 (100996176): calmodulin-like protein 4 isoform X1 [K02183]
  NGF (100995667): beta-nerve growth factor [K02582]
  NGFR (100969001): tumor necrosis factor receptor superfamily member 16 [K02583]
  PIK3R2 (100969981): phosphatidylinositol 3-kinase regulatory subunit beta [K02649]
  PIK3R3 (100986080): phosphatidylinositol 3-kinase regulatory subunit gamma isoform X2 [K02649]
  PIK3R1 (100994315): phosphatidylinositol 3-kinase regulatory subunit alpha isoform X1 [K02649]
  PRKCA (100967981): protein kinase C alpha type [K02677; EC 2.7.11.13]
  HRAS (100993386): GTPase HRas isoform X1 [K02833]
  F2R (100985711): proteinase-activated receptor 1 [K03914]
  F2R (100986369): proteinase-activated receptor 1 [K03914]
  DRD2 (100980993): D(2) dopamine receptor isoform X1 [K04145]
  FPR1 (100975861): fMet-Leu-Phe receptor [K04172]
  F2RL3 (100988111): proteinase-activated receptor 4 [K04236]
  PARD3 (100990710): partitioning defective 3 homolog isoform X1 [K04237]
  ADORA2A (100970926): adenosine receptor A2a [K04266]
  ADORA2B (100994290): adenosine receptor A2b [K04267]
  P2RY1 (100976063): P2Y purinoceptor 1 [K04270]
  LPAR4 (100989638): lysophosphatidic acid receptor 4 [K04275]
  CNR1 (100992795): cannabinoid receptor 1 [K04277]
  LPAR1 (100981266): lysophosphatidic acid receptor 1 isoform X1 [K04289]
  LPAR2 (100988354): lysophosphatidic acid receptor 2 [K04291]
  LPAR3 (100975023): lysophosphatidic acid receptor 3 [K04294]
  RAPGEF4 (100995002): rap guanine nucleotide exchange factor 4 isoform X1 [K04351]
  RAP1A (100980934): ras-related protein Rap-1A [K04353]
  EGF (100975632): pro-epidermal growth factor [K04357]
  FGF4 (100967638): fibroblast growth factor 4 [K04358]
  FGF3 (100967980): fibroblast growth factor 3 [K04358]
  FGF22 (100968963): fibroblast growth factor 22 isoform X1 [K04358]
  FGF8 (100969230): fibroblast growth factor 8 isoform X1 [K04358]
  FGF20 (100970008): fibroblast growth factor 20 [K04358]
  FGF5 (100979133): fibroblast growth factor 5 isoform X3 [K04358]
  FGF9 (100979704): fibroblast growth factor 9 [K04358]
  FGF17 (100982572): fibroblast growth factor 17 isoform X2 [K04358]
  FGF16 (100985264): fibroblast growth factor 16 [K04358]
  FGF6 (100989491): fibroblast growth factor 6 [K04358]
  FGF10 (100992612): fibroblast growth factor 10 [K04358]
  FGF7 (117974215): fibroblast growth factor 7 [K04358]
  FGF18 (117980428): fibroblast growth factor 18 [K04358]
  134728514: fibroblast growth factor 7-like [K04358]
  PDGFA (100991389): platelet-derived growth factor subunit A isoform X1 [K04359]
  EGFR (100974885): epidermal growth factor receptor isoform X1 [K04361; EC 2.7.10.1]
  FGFR1 (100988115): fibroblast growth factor receptor 1 isoform X8 [K04362; EC 2.7.10.1]
  PDGFRA (100982337): platelet-derived growth factor receptor alpha isoform X1 [K04363; EC 2.7.10.1]
  BRAF (100971666): serine/threonine-protein kinase B-raf isoform X1 [K04365; EC 2.7.11.1]
  RAF1 (100972902): RAF proto-oncogene serine/threonine-protein kinase isoform X1 [K04366; EC 2.7.11.1]
  MAP2K1 (100988422): dual specificity mitogen-activated protein kinase kinase 1 [K04368; EC 2.7.12.2]
  MAP2K2 (100977025): dual specificity mitogen-activated protein kinase kinase 2 isoform X3 [K04369; EC 2.7.12.2]
  100988437: dual specificity mitogen-activated protein kinase kinase 2-like [K04369; EC 2.7.12.2]
  MAPK3 (100979542): mitogen-activated protein kinase 3 isoform X1 [K04371; EC 2.7.11.24]
  MAPK1 (100995567): mitogen-activated protein kinase 1 [K04371; EC 2.7.11.24]
  RAC1 (100976112): ras-related C3 botulinum toxin substrate 1 isoform X2 [K04392]
  100989777: ras-related C3 botulinum toxin substrate 1 [K04392]
  CDC42 (100990246): cell division control protein 42 homolog isoform X3 [K04393]
  100993131: cell division control protein 42 homolog [K04393]
  100975020: dual specificity mitogen-activated protein kinase kinase 3 isoform X5 [K04432; EC 2.7.12.2]
  117978302: dual specificity mitogen-activated protein kinase kinase 3 isoform X1 [K04432; EC 2.7.12.2]
  MAP2K6 (100972424): dual specificity mitogen-activated protein kinase kinase 6 isoform X2 [K04433; EC 2.7.12.2]
  CRKL (100973798): crk-like protein [K04438]
  CRK (100976587): adapter molecule crk isoform X1 [K04438]
  MAPK11 (100980937): mitogen-activated protein kinase 11 isoform X1 [K04441; EC 2.7.11.24]
  MAPK12 (100981268): mitogen-activated protein kinase 12 isoform X1 [K04441; EC 2.7.11.24]
  MAPK13 (100982544): mitogen-activated protein kinase 13 isoform X4 [K04441; EC 2.7.11.24]
  MAPK14 (100983649): mitogen-activated protein kinase 14 isoform X4 [K04441; EC 2.7.11.24]
  AKT3 (100969217): RAC-gamma serine/threonine-protein kinase isoform X3 [K04456; EC 2.7.11.1]
  AKT1 (100969444): RAC-alpha serine/threonine-protein kinase [K04456; EC 2.7.11.1]
  AKT2 (100991804): RAC-beta serine/threonine-protein kinase isoform X1 [K04456; EC 2.7.11.1]
  RHOA (100995642): transforming protein RhoA isoform X1 [K04513]
  INS (100969387): insulin [K04526]
  INSR (100991905): insulin receptor isoform X1 [K04527; EC 2.7.10.1]
  GNAO1 (100991540): guanine nucleotide-binding protein G(o) subunit alpha isoform X1 [K04534]
  GNAI3 (100968961): guanine nucleotide-binding protein G(i) subunit alpha-3 [K04630]
  GNAI2 (100974334): guanine nucleotide-binding protein G(i) subunit alpha-2 isoform X1 [K04630]
  GNAI1 (100985590): guanine nucleotide-binding protein G(i) subunit alpha-1 isoform X3 [K04630]
  GNAS (100990650): guanine nucleotide-binding protein G(s) subunit alpha isoform X2 [K04632]
  117974231: neuroendocrine secretory protein 55 [K04632]
  GNAQ (100986730): guanine nucleotide-binding protein G(q) subunit alpha isoform X1 [K04634]
  ID1 (100994269): DNA-binding protein inhibitor ID-1 [K04680]
  IGF1R (100981083): insulin-like growth factor 1 receptor isoform X1 [K05087; EC 2.7.10.1]
  PDGFRB (100975853): platelet-derived growth factor receptor beta isoform X1 [K05089; EC 2.7.10.1]
  CSF1R (100974967): macrophage colony-stimulating factor 1 receptor [K05090; EC 2.7.10.1]
  KIT (100985935): mast/stem cell growth factor receptor Kit isoform X7 [K05091; EC 2.7.10.1]
  FGFR2 (100981139): fibroblast growth factor receptor 2 isoform X1 [K05093; EC 2.7.10.1]
  FGFR3 (100976551): fibroblast growth factor receptor 3 isoform X1 [K05094; EC 2.7.10.1]
  FGFR4 (100991315): fibroblast growth factor receptor 4 isoform X1 [K05095; EC 2.7.10.1]
  FLT1 (100977352): vascular endothelial growth factor receptor 1 isoform X1 [K05096; EC 2.7.10.1]
  FLT4 (100969442): vascular endothelial growth factor receptor 3 isoform X1 [K05097; EC 2.7.10.1]
  KDR (100986594): vascular endothelial growth factor receptor 2 [K05098; EC 2.7.10.1]
  MET (100991777): hepatocyte growth factor receptor isoform X1 [K05099; EC 2.7.10.1]
  EPHA2 (100985931): ephrin type-A receptor 2 isoform X2 [K05103; EC 2.7.10.1]
  TEK (100980629): angiopoietin-1 receptor isoform X1 [K05121; EC 2.7.10.1]
  GRIN1 (100987673): glutamate receptor ionotropic, NMDA 1 isoform X1 [K05208]
  GRIN2A (100977852): glutamate receptor ionotropic, NMDA 2A isoform X2 [K05209]
  GRIN2B (100974219): glutamate receptor ionotropic, NMDA 2B [K05210]
  VEGFA (100970217): vascular endothelial growth factor A, long form isoform X4 [K05448]
  VEGFD (100969999): vascular endothelial growth factor D [K05449]
  VEGFC (100990660): vascular endothelial growth factor C [K05449]
  PDGFC (100982459): platelet-derived growth factor C isoform X1 [K05450]
  PDGFD (100992738): platelet-derived growth factor D isoform X1 [K05450]
  CSF1 (100994576): macrophage colony-stimulating factor 1 isoform X1 [K05453]
  IGF1 (100982978): insulin-like growth factor I isoform X1 [K05459]
  HGF (100983117): hepatocyte growth factor isoform X1 [K05460]
  KITLG (100973372): kit ligand isoform X1 [K05461]
  EFNA4 (100967324): ephrin-A4 isoform X2 [K05462]
  EFNA5 (100976740): ephrin-A5 isoform X1 [K05462]
  EFNA2 (100979613): ephrin-A2 [K05462]
  EFNA1 (100989942): ephrin-A1 isoform X1 [K05462]
  EFNA3 (100995408): ephrin-A3 isoform X1 [K05462]
  ANGPT1 (100981222): angiopoietin-1 isoform X1 [K05465]
  ANGPT2 (100980556): angiopoietin-2 isoform X2 [K05466]
  ANGPT4 (100984695): angiopoietin-4 isoform X1 [K05467]
  MAGI2 (100968847): membrane-associated guanylate kinase, WW and PDZ domain-containing protein 2 isoform X5 [K05629]
  MAGI1 (100974840): membrane-associated guanylate kinase, WW and PDZ domain-containing protein 1 isoform X13 [K05631]
  CDH1 (100989112): cadherin-1 [K05689]
  CTNND1 (100986831): catenin delta-1 isoform X3 [K05690]
  ACTG1 (100970542): actin, cytoplasmic 2 [K05692]
  100987964: LOW QUALITY PROTEIN: actin-like [K05692]
  100990579: actin, cytoplasmic 1 [K05692]
  103784606: actin, alpha skeletal muscle-like [K05692]
  ACTB (129398212): actin, cytoplasmic 1 [K05692]
  AFDN (100994843): afadin isoform X1 [K05702]
  SRC (100986423): proto-oncogene tyrosine-protein kinase Src isoform X1 [K05704; EC 2.7.10.2]
  ITGAL (100968171): integrin alpha-L isoform X1 [K05718]
  ITGB1 (100992059): integrin beta-1 [K05719]
  BCAR1 (100980143): breast cancer anti-estrogen resistance protein 1 isoform X13 [K05726]
  VAV2 (100971161): guanine nucleotide exchange factor VAV2 isoform X1 [K05730]
  VAV1 (100982766): proto-oncogene vav [K05730]
  VAV3 (100989733): guanine nucleotide exchange factor VAV3 isoform X2 [K05730]
  TIAM1 (100967869): rho guanine nucleotide exchange factor TIAM1 isoform X1 [K05731]
  ENAH (100980853): protein enabled homolog isoform X7 [K05746]
  PFN4 (100971072): profilin-4 [K05759]
  PFN1 (100983596): profilin-1 isoform X2 [K05759]
  PFN2 (100985836): profilin-2 isoform X1 [K05759]
  PFN3 (100994866): profilin-3 [K05759]
  PLCB2 (100969344): 1-phosphatidylinositol 4,5-bisphosphate phosphodiesterase beta-2 isoform X8 [K05858; EC 3.1.4.11]
  PLCB1 (100969660): 1-phosphatidylinositol 4,5-bisphosphate phosphodiesterase beta-1 isoform X2 [K05858; EC 3.1.4.11]
  PLCB4 (100978643): 1-phosphatidylinositol 4,5-bisphosphate phosphodiesterase beta-4 isoform X1 [K05858; EC 3.1.4.11]
  PLCB3 (100987524): 1-phosphatidylinositol 4,5-bisphosphate phosphodiesterase beta-3 [K05858; EC 3.1.4.11]
  PLCE1 (100992707): 1-phosphatidylinositol 4,5-bisphosphate phosphodiesterase epsilon-1 isoform X1 [K05860; EC 3.1.4.11]
  PRKCI (100979245): protein kinase C iota type [K06069; EC 2.7.11.13]
  PRKD3 (100980423): serine\/threonine-protein kinase D3 isoform X1 [K06070; EC 2.7.11.13]
  PRKD2 (100986775): serine\/threonine-protein kinase D2 isoform X2 [K06070; EC 2.7.11.13]
  PRKD1 (100989627): serine\/threonine-protein kinase D1 isoform X1 [K06070; EC 2.7.11.13]
  FARP2 (100994120): FERM, ARHGEF and pleckstrin domain-containing protein 2 isoform X1 [K06082]
  PARD6G (100969313): partitioning defective 6 homolog gamma [K06093]
  PARD6B (100976443): partitioning defective 6 homolog beta [K06093]
  PARD6A (100982056): partitioning defective 6 homolog alpha isoform X2 [K06093]
  MAGI3 (100982232): membrane-associated guanylate kinase-related [K06112]
  TLN1 (100988203): talin-1 isoform X1 [K06271]
  TLN2 (100994588): talin-2 isoform X1 [K06271]
  VASP (100986884): vasodilator-stimulated phosphoprotein isoform X1 [K06274]
  RAPGEF1 (100972192): rap guanine nucleotide exchange factor 1 isoform X11 [K06277]
  ITGAM (100992002): integrin alpha-M isoform X1 [K06461]
  ITGB2 (100985940): integrin beta-2 [K06464]
  ITGA2B (100991197): integrin alpha-IIb [K06476]
  ITGB3 (100974497): integrin beta-3 isoform X1 [K06493]
  LCP2 (100974736): lymphocyte cytosolic protein 2 [K07361]
  LAT (100983902): linker for activation of T-cells family member 1 isoform X3 [K07362]
  KRAS (100990801): GTPase KRas isoform X1 [K07827]
  NRAS (100970465): GTPase NRas isoform X2 [K07828]
  RRAS (100989221): ras-related protein R-Ras [K07829]
  MRAS (100973448): ras-related protein M-Ras isoform X1 [K07831]
  RALA (100984239): ras-related protein Ral-A [K07834]
  RALB (100972167): ras-related protein Ral-B [K07835]
  RAP1B (100995578): ras-related protein Rap-1b isoform X1 [K07836]
  RAC2 (100993959): ras-related C3 botulinum toxin substrate 2 [K07860]
  RAC3 (100988790): ras-related C3 botulinum toxin substrate 3 isoform X1 [K07861]
  SIPA1 (100985515): signal-induced proliferation-associated protein 1 [K08013]
  RAPGEF3 (100979763): rap guanine nucleotide exchange factor 3 isoform X1 [K08014]
  RASSF5 (100991990): ras association domain-containing protein 5 isoform X1 [K08015]
  RAPGEF2 (100972977): rap guanine nucleotide exchange factor 2 isoform X1 [K08018]
  RAPGEF5 (100975268): Rap guanine nucleotide exchange factor 5 [K08019]
  RAPGEF6 (100968786): rap guanine nucleotide exchange factor 6 isoform X2 [K08020]
  ADCY1 (100984585): adenylate cyclase type 1 isoform X1 [K08041; EC 4.6.1.1]
  ADCY2 (100992014): adenylate cyclase type 2 isoform X1 [K08042; EC 4.6.1.1]
  ADCY3 (100995134): adenylate cyclase type 3 isoform X4 [K08043; EC 4.6.1.1]
  ADCY4 (100978200): adenylate cyclase type 4 isoform X2 [K08044; EC 4.6.1.1]
  ADCY5 (100989177): adenylate cyclase type 5 isoform X1 [K08045; EC 4.6.1.1]
  ADCY6 (100991116): adenylate cyclase type 6 isoform X1 [K08046; EC 4.6.1.1]
  ADCY7 (100984225): adenylate cyclase type 7 isoform X1 [K08047; EC 4.6.1.1]
  ADCY8 (100994715): adenylate cyclase type 8 isoform X1 [K08048; EC 4.6.1.1]
  ADCY9 (100972356): adenylate cyclase type 9 isoform X2 [K08049; EC 4.6.1.1]
  LPAR5 (100974345): lysophosphatidic acid receptor 5 [K08390]
  100969771: ral-GDS-related protein isoform X2 [K08732]
  RALGDS (100977720): ral guanine nucleotide dissociation stimulator isoform X1 [K08732]
  RGL4 (117977520): ral guanine nucleotide dissociation stimulator [K08732]
  117978709: ral guanine nucleotide dissociation stimulator [K08732]
  100975083: uncharacterized LOC100975083 [K10785]
  100982662: uncharacterized LOC100982662 [K10785]
  100983000: uncharacterized LOC100983000 [K10785]
  100985012: uncharacterized LOC100985012 [K10785]
  100988045: uncharacterized LOC100988045 [K10785]
  100988366: uncharacterized LOC100988366 [K10785]
  100995080: uncharacterized protein LOC100995080 [K10785]
  RASGRP2 (100993077): RAS guanyl-releasing protein 2 isoform X2 [K12361]
  RASGRP3 (100973444): ras guanyl-releasing protein 3 isoform X1 [K12362]
  ARAP3 (100977768): arf-GAP with Rho-GAP domain, ANK repeat and PH domain-containing protein 3 isoform X1 [K12490]
  THBS1 (100994890): thrombospondin-1 [K16857]
  VEGFB (117974938): vascular endothelial growth factor B isoform X1 [K16858]
  PGF (100984147): placenta growth factor isoform X1 [K16859]
  PDGFB (100984583): platelet-derived growth factor subunit B isoform X1 [K17386]
  DOCK4 (100971294): dedicator of cytokinesis protein 4 isoform X7 [K17697]
  FYB1 (100973132): FYN-binding protein 1 isoform X3 [K17698]
  SKAP1 (100989898): src kinase associated phosphoprotein 1 [K17699]
  RAP1GAP (100988551): RAP1 GTPase activating protein 1 [K17700]
  SIPA1L1 (100991320): signal-induced proliferation-associated 1 like protein 1 [K17701]
  SIPA1L2 (100969330): signal-induced proliferation-associated 1 like protein 2 [K17702]
  SIPA1L3 (100988540): signal-induced proliferation-associated 1 like protein 3 [K17703]
  APBB1IP (100984470): amyloid beta A4 precursor protein-binding family B member 1-interacting protein [K17704]
  KRIT1 (100984849): krev interaction trapped protein 1 [K17705]
  RGS14 (100994181): regulator of G-protein signaling 14 [K17706]
  FGF1 (100972676): LOW QUALITY PROTEIN: fibroblast growth factor 1 [K18496]
  FGF2 (100968351): fibroblast growth factor 2 [K18497]
  PRKCZ (100987713): protein kinase C zeta type isoform X1 [K18952; EC 2.7.11.13]
  PRKCB (100970296): protein kinase C beta type isoform X1 [K19662; EC 2.7.11.13]
  PRKCG (100990245): protein kinase C gamma type [K19663; EC 2.7.11.13]
  FGF23 (100989835): fibroblast growth factor 23 [K22428]
  FGF21 (100975521): fibroblast growth factor 21 [K22429]
  FGF19 (100967291): fibroblast growth factor 19 [K22603]
  EVL (100979361): Ena/VASP-like protein [K23487]
